Thiamine diphosphate biosynthesis in Clavibacter lycopersici

Class: Cofactor biosynthesis. Proteins placed by automatic annotation (unreviewed entries).

Sub-pathway: 4-methyl-5-(2-phosphoethyl)-thiazole from 5-(2-hydroxyethyl)-4-methylthiazole
Step 1 of 1: hydroxyethylthiazole kinase (EC 2.7.1.50). Genes: thiM (DZG00_02615, A0A399TD33)
  5-(2-hydroxyethyl)-4-methylthiazole + ATP = 4-methyl-5-(2-phosphooxyethyl)-thiazole + ADP + H(+) [RHEA:24212]

Sub-pathway: thiamine phosphate from 4-amino-2-methyl-5-diphosphomethylpyrimidine and 4-methyl-5-(2-phosphoethyl)-thiazole
Step 1 of 1: thiamine phosphate synthase (EC 2.5.1.3); hydroxymethylpyrimidine kinase (EC 2.7.1.49); phosphooxymethylpyrimidine kinase (EC 2.7.4.7). Genes: thiD (DZG00_02620, A0A399TBV3)
  2-[(2R,5Z)-2-carboxy-4-methylthiazol-5(2H)-ylidene]ethyl phosphate + 4-amino-2-methyl-5-(diphosphooxymethyl)pyrimidine + 2 H(+) = thiamine phosphate + CO2 + diphosphate [RHEA:47844]
  2-(2-carboxy-4-methylthiazol-5-yl)ethyl phosphate + 4-amino-2-methyl-5-(diphosphooxymethyl)pyrimidine + 2 H(+) = thiamine phosphate + CO2 + diphosphate [RHEA:47848]
  4-methyl-5-(2-phosphooxyethyl)-thiazole + 4-amino-2-methyl-5-(diphosphooxymethyl)pyrimidine + H(+) = thiamine phosphate + diphosphate [RHEA:22328]
  4-amino-5-hydroxymethyl-2-methylpyrimidine + ATP = 4-amino-2-methyl-5-(phosphooxymethyl)pyrimidine + ADP + H(+) [RHEA:23096]
  4-amino-2-methyl-5-(phosphooxymethyl)pyrimidine + ATP = 4-amino-2-methyl-5-(diphosphooxymethyl)pyrimidine + ADP [RHEA:19893]
